Organism: Agrobacterium tumefaciens str. B6. Proteins placed by automatic annotation (unreviewed entries).

Sub-pathway: (S)-tetrahydrodipicolinate from L-aspartate
Step 1 of 4: aspartate kinase (EC 2.7.2.4). Genes: lysC (AGR4A_Lc40909, A0A822VBJ9)
  L-aspartate + ATP = 4-phospho-L-aspartate + ADP [RHEA:23776]
Step 2 of 4: aspartate-semialdehyde dehydrogenase (EC 1.2.1.11). Genes: asd (AGR4A_Cc260084, A0A822UWK0)
  L-aspartate 4-semialdehyde + phosphate + NADP(+) = 4-phospho-L-aspartate + NADPH + H(+) [RHEA:24284]
Step 3 of 4: 4-hydroxy-tetrahydrodipicolinate synthase (EC 4.3.3.7). Genes: dapA (AGR4A_Cc80059, A0A822V144)
  L-aspartate 4-semialdehyde + pyruvate = (2S,4S)-4-hydroxy-2,3,4,5-tetrahydrodipicolinate + H2O + H(+) [RHEA:34171]
Step 4 of 4: 4-hydroxy-tetrahydrodipicolinate reductase (EC 1.17.1.8). Genes: dapB (AGR4A_Cc30124, A0A822V1P1)
  (S)-2,3,4,5-tetrahydrodipicolinate + NADP(+) + H2O = (2S,4S)-4-hydroxy-2,3,4,5-tetrahydrodipicolinate + NADPH + H(+) [RHEA:35331]
  (S)-2,3,4,5-tetrahydrodipicolinate + NAD(+) + H2O = (2S,4S)-4-hydroxy-2,3,4,5-tetrahydrodipicolinate + NADH + H(+) [RHEA:35323]

Sub-pathway: LL-2,6-diaminopimelate from (S)-tetrahydrodipicolinate (succinylase route)
Step 1 of 3: 2,3,4,5-tetrahydropyridine-2,6-dicarboxylate N-succinyltransferase (EC 2.3.1.117). Genes: dapD (AGR4A_Cc30311, A0A822UZG1)
  (S)-2,3,4,5-tetrahydrodipicolinate + succinyl-CoA + H2O = (S)-2-succinylamino-6-oxoheptanedioate + CoA [RHEA:17325]
Step 3 of 3: succinyl-diaminopimelate desuccinylase (EC 3.5.1.18). Genes: dapE (AGR4A_Cc30310, A0A822V1T4)
  N-succinyl-(2S,6S)-2,6-diaminopimelate + H2O = (2S,6S)-2,6-diaminopimelate + succinate [RHEA:22608]

Sub-pathway: DL-2,6-diaminopimelate from LL-2,6-diaminopimelate
Step 1 of 1: diaminopimelate epimerase (EC 5.1.1.7). Genes: dapF (AGR4A_Cc20146, A0A822UZM6)
  (2S,6S)-2,6-diaminopimelate = meso-2,6-diaminopimelate [RHEA:15393]

Sub-pathway: L-lysine from DL-2,6-diaminopimelate
Step 1 of 1: diaminopimelate decarboxylase (EC 4.1.1.20). Genes: lysA (AGR4A_Lc40371, A0A822V2S2)
  meso-2,6-diaminopimelate + H(+) = L-lysine + CO2 [RHEA:15101]

Pathway: L-lysine biosynthesis via DAP pathway (amino-acid biosynthesis) in Agrobacterium tumefaciens str. B6.
